MapMan bin: Protein homeostasis > ubiquitin-proteasome system > ubiquitin-fold protein deconjugation > ubiquitin deconjugation > OTU deubiquitinase activities > deubiquitinase (OTU1)
Species: Oryza sativa Kitaake
Database: MapMan bin assignment (PLAZA 5.0)
Identifier: 19.2.3.1.2.1
Parent bin: Protein homeostasis > ubiquitin-proteasome system > ubiquitin-fold protein deconjugation > ubiquitin deconjugation > OTU deubiquitinase activities

Genes assigned to this bin (1):
- OsKitaake08g230300
